Pathway: Nucleotide excision repair - Dickeya zeae
KEGG pathway dzc03420
Organism: Dickeya zeae (Prokaryotes > Bacteria > Enterobacteria > Dickeya)
Derived from the reference map by orthology, which does not show that the pathway is active here.
Only part of this genome's gene assignments is listed here.
Class: Genetic Information Processing > Replication and repair

## Genes
* ligA (W909_16055): NAD-dependent DNA ligase LigA [K01972; EC 6.5.1.2]
* W909_19940: DNA ligase [K01972; EC 6.5.1.2]
* W909_20035: DNA polymerase I [K02335; EC 2.7.7.7]
* uvrD (W909_18825): DNA-dependent helicase [K03657; EC 5.6.2.4]
* W909_16565: excinuclease ABC subunit A [K03701]
* W909_07895: excinuclease ABC subunit B [K03702]
* uvrC (W909_12855): excinuclease ABC subunit C [K03703]
* W909_11970: transcription-repair coupling factor [K03723; EC 5.6.2.4]
